Organism: Symbiobacterium thermophilum IAM 14863. Proteins placed by automatic annotation (unreviewed entries).

Sub-pathway: 7,8-dihydroneopterin triphosphate from GTP
Step 1 of 1: GTP cyclohydrolase I (EC 3.5.4.16). Genes: folE (STH990, Q67QR8)
  GTP + H2O = 7,8-dihydroneopterin 3'-triphosphate + formate + H(+) [RHEA:17473]

Pathway: 7,8-dihydroneopterin triphosphate biosynthesis (cofactor biosynthesis) in Symbiobacterium thermophilum IAM 14863.
